Organism: Kitasatospora viridis. Proteins placed by automatic annotation (unreviewed entries).

Sub-pathway: L-kynurenine from L-tryptophan
Step 1 of 2: tryptophan 2,3-dioxygenase (EC 1.13.11.11). Genes: kynA (FHX73_114121, A0A561ULJ2)
  L-tryptophan + O2 = N-formyl-L-kynurenine [RHEA:24536]

Pathway: L-tryptophan degradation via kynurenine pathway (amino-acid degradation) in Kitasatospora viridis.
